Isoprenoid biosynthesis in Mycoplasmoides pneumoniae M129 ATCC 29342

Genome GCF_000027345.1 (Mycoplasmota); 2 of 18 orthologous groups present.

- IspD, 2-C-methyl-D-erythritol 4-phosphate cytidylyltransferase (COG1211; EC 2.7.7.60): MPN_RS01410 (WP_010874612.1, 251 aa)
- IspF, 2-C-methyl-D-erythritol 2,4-cyclodiphosphate synthase (COG0245; EC 4.6.1.12): MPN_RS03800 (WP_010875030.1, 169 aa)
Not found in this genome: GlpA (COG0578), GpsA (COG0240), DAK1 (COG2376), GldA (COG0371), PksG (COG3425), HMG1 (COG1257), ERG12 (COG1577), ERG8 (COG3890), MVD1 (COG3407), Idi (COG1443), LldD (COG1304), Dxr (COG0743), IspA (COG0142), IspE (COG1947), IspG (COG0821), IspH (COG0761)
